Organism: Brasilonema sennae CENA114, genome GCF_006968745.1 (Cyanobacteriota); 7 of 11 orthologous groups of one pathway present.

- ThiC, 4-amino-2-methyl-5-hydroxymethylpyrimidine (HMP) synthase ThiC (COG0422; EC 4.1.99.17): DP114_RS14300 (WP_171976408.1, 459 aa)
  5-amino-1-(5-phospho-beta-D-ribosyl)imidazole + S-adenosyl-L-methionine = 4-amino-2-methyl-5-(phosphooxymethyl)pyrimidine + CO + 5'-deoxyadenosine + formate + L-methionine + 3 H(+)
- ThiD, Hydroxymethylpyrimidine/phosphomethylpyrimidine kinase (COG0351; EC 2.7.1.49;EC 2.7.4.7): DP114_RS14180 (WP_171976396.1, 273 aa)
  4-amino-5-hydroxymethyl-2-methylpyrimidine + ATP = 4-amino-2-methyl-5-(phosphooxymethyl)pyrimidine + ADP + H(+); 4-amino-2-methyl-5-(phosphooxymethyl)pyrimidine + ATP = 4-amino-2-methyl-5-(diphosphooxymethyl)pyrimidine + ADP
- ThiS, Sulfur carrier protein ThiS (COG2104): DP114_RS20340 (WP_169265479.1, 70 aa)
- ThiE, Thiamine monophosphate synthase (COG0352; EC 2.5.1.3): DP114_RS20345 (WP_171976978.1, 373 aa)
  (1) 2-[(2R,5Z)-2-carboxy-4-methylthiazol-5(2H)-ylidene]ethyl phosphate + 4-amino-2-methyl-5-(diphosphooxymethyl)pyrimidine + 2 H(+) = thiamine phosphate + CO2 + diphosphate. (2) 2-(2-carboxy-4-methylthiazol-5-yl)ethyl phosphate + 4-amino-2-methyl-5-(diphosphooxymethyl)pyrimidine + 2 H(+) = thiamine phosphate + CO2 + diphosphate. (3) 4-methyl-5-(2-phosphooxyethyl)-thiazole + 4-amino-2-methyl-5-(diphosphooxymethyl)pyrimidine + H(+) = thiamine phosphate + diphosphate
- ThiG, Thiazole synthase ThiGH, ThiG subunit (COG2022; EC 2.8.1.10): DP114_RS35985 (WP_171977948.1, 678 aa)
  [ThiS sulfur-carrier protein]-C-terminal-Gly-aminoethanethioate + 2-iminoacetate + 1-deoxy-D-xylulose 5-phosphate = [ThiS sulfur-carrier protein]-C-terminal Gly-Gly + 2-[(2R,5Z)-2-carboxy-4-methylthiazol-5(2H)-ylidene]ethyl phosphate + 2 H2O + H(+)
- ThiH, 2-iminoacetate synthase ThiH (COG1060; EC 4.1.99.19): DP114_RS08705 (WP_171975907.1, 312 aa), DP114_RS12380 (WP_169265412.1, 378 aa)
  L-tyrosine + S-adenosyl-L-methionine + NADPH = 2-iminoacetate + 4-methylphenol + 5'-deoxyadenosine + L-methionine + NADP(+)
- ThiL, Thiamine monophosphate kinase (COG0611; EC 2.7.4.16): DP114_RS30165 (WP_169267908.1, 357 aa)
  thiamine phosphate + ATP = thiamine diphosphate + ADP
Not found in this genome: ThiI (COG0301), ThiM (COG2145), ThiN (COG1564), ThiR (COG1992)

Pathway or system: Thiamine biosynthesis.
